Organism: Brugia pahangi. Proteins placed by automatic annotation (unreviewed entries).

Member: purine-nucleoside phosphorylase (EC 2.4.2.1). Genes: BPAG_LOCUS11352 (A0A158PRW2)
  inosine + phosphate = alpha-D-ribose 1-phosphate + hypoxanthine [RHEA:27646]
  guanosine + phosphate = alpha-D-ribose 1-phosphate + guanine [RHEA:13233]
  2'-deoxyguanosine + phosphate = 2-deoxy-alpha-D-ribose 1-phosphate + guanine [RHEA:27738]
  2'-deoxyinosine + phosphate = 2-deoxy-alpha-D-ribose 1-phosphate + hypoxanthine [RHEA:27750]

Pathway: purine nucleoside salvage (purine metabolism) in Brugia pahangi.
